Vesicle trafficking > anterograde trafficking > Coat protein II (COPII) coatomer machinery > coat protein recruiting > guanyl-nucleotide exchange factor (Sec12)
Oryza sativa Japonica Group, MapMan bin assignment (MapMan store resource 541)

Identifier: 22.1.1.2.2
Parent bin: Vesicle trafficking > anterograde trafficking > Coat protein II (COPII) coatomer machinery > coat protein recruiting

Genes assigned to this bin (1):
- LOC4350905 (SEC12-like protein 2)
